Organism: Trochodendron aralioides
Source: MapMan bin assignment (PLAZA 5.0)

Genes assigned to this bin (7):
TAR636G3001, TAR636G1727, TAR636G0483, TAR633G0500, TAR365G0789, TAR623G0892, TAR369G0348

MapMan bin: Protein biosynthesis > ribosome biogenesis > large ribosomal subunit (LSU) > LSU proteome > component RPL19
Identifier: 17.1.2.1.20
Parent bin: Protein biosynthesis > ribosome biogenesis > large ribosomal subunit (LSU) > LSU proteome
